Organism: Catharanthus roseus
Source: CroseusCyc enzyme list, placed on PMN pathways by enzyme name (computationally predicted pathway/genome database)

Reaction steps:
1. methylsalicylate + H2O => H+ + salicylate + methanol (EC 3.1.1.1)
   enzyme: methylsalicylate esterase, encoded by CRO_133060, CRO_105879, CRO_105881
2. acibenzolar-S-methyl + H2O => acibenzolar + methanol (EC 3.1.1.1)
   no enzyme is linked to this step in the database

Genes (3): CRO_133060, CRO_105879, CRO_105881

Pathway name: methylsalicylate degradation

Identifier: PWY18C3-24
Pathway class: Metabolic Clusters; Phenylpropanoid Derivative Degradation
Linked pathways: methylsalicylate -> methylsalicylate biosynthesis
Expected taxonomic range: Magnoliopsida
Expected taxonomic range: Magnoliopsida
References: PMID 2088175, 11459065, 7858199, 17746925, 9489012, 12297650, 18631626, 8758979, 8624439, 17108957, 15337097, 17834449, 12837250, 22785561, 22699612, 19820324, 21535470, 25584724, 27303403, 20687805, 19131332, 17916738, 14673096, 12223676, 15668381, 20621100

Summary (from the reference record of this pathway):
The conversion of methylsalicylate to salicylate is part of the systemic acquired resistance (SAR) in plants. Plant defense is based on the interaction between pathogen and host on the molecular level, often referred to as gene-for-gene interaction [PMID 2088175] which elicits a response such as ion flux changes, increased production of reactive oxygen species (ROS) or the release/production of salicylate, nitric oxide and increased expression of pathogen related (PR) genes [PMID 11459065]. The hydroxybenzoate salicylate has been recognized as a stress hormone that functions as a signal in the SAR pathway in plants [PMID 7858199]. It has been proposed to be involved in the activation of plant defensive actions at both the infection as well as distal, uninfected sites, hence acting systemically. Plants attacked by pathogens often accumulate high amounts of salicylate [PMID 17746925]. Salicylate can be metabolized in plants in various ways and may occur as a methylated [PMID 9489012] (see methylsalicylate biosynthesis) or glucose conjugated compound [PMID 12297650] (compare also with phenylpropanoid volatiles glycoconjugation (tomato)). The expression of pathogen related (PR) genes in tobacco when infected with the tobacco mosaic virus (TMV) is similar to PR gene expressions after treatment with exogenous salicylate [PMID 18631626]. At the same time levels of methylsalicylate rise up in response to pathogen invasion. Aside from pathogen infections systemic acquired resistance (SAR) has been reported to be induced by a number of chemicals such as the above mentioned salicylate but also the synthetic compound acibenzolar-S-methyl [PMID 8758979] and at least for local resistance 2,2,2,2'-tetra-fluoroacetophenone [PMID 20687805, 19131332]. The former is widely used in agriculture because of its low toxicological impact on plants compared to commercially used pesticides [PMID 8624439]. The plant immune system is fine-tuned to attacks of pathogens and may respond directly or indirectly in various ways, for instance in form of a hypersensitive response (HR) [PMID 17108957]. There are still many open questions regarding the SAR immune response in plants but a clearer picture of the process has been obtained over the last years (reviewed in [PMID 7858199]). Although salicylate has been reported to be involved in many developmental processes in plants including thermogenesis [PMID 17834449] and stresses of biotic or abiotic nature the main focus of research was upon its role in plant immune responses and respective signaling pathways. The mechanism through which salicylate operates in the SAR immune response appears to be via methylsalicylate, which functions as a mobile signal in the phloem [PMID 17916738] and is re-converted to salicylate at the target issues by the action of the methylsalicylate esterase. The released salicylate then initiates the SAR response and induces the expression of NPR genes [PMID 15337097]. The latter, particularly NPR1 might be induced via redox changes [PMID 12837250] and has also been shown to interact with other NPR genes [PMID 22785561, 22699612]. However, not all immune responses in plants are upregulated in the same way. Some defense related pathways are responsive to salicylate but independent of NPR1 [PMID 19820324, 21535470]. Consequently, salicylate may not act as an receptor in the traditional sense but through many targets in various developmental processes related to biochemistry, physiology and pathology in plants and animals ([PMID 14673096, 25584724] and summarized in [PMID 27303403]). The purified methylsalicylate esterase from Nicotiana tabacum (SABP2) [PMID 12223676] was studied with respect to local and systemic resistance against the tobacco mosaic virus (TMV) [PMID 14673096]. Biochemical and structural research of the protein revealed the high affinity towards salicylate which allows the regulation of the enzyme at distal, unaffected tissues. The catalytic triad characteristic for the α/β hydrolase superfamily (Ser-81, His-238, and Asp-210) was present in SABP2 with Ser-81 being determined as essential for esterase activity [PMID 15668381]. The SABP2 encoded protein was shown to also catalyze the conversion of acibenzolar-S-methyl to acibenzolar. Interestingly, SABP2 silenced plants treated with acibenzolar-S-methyl (ASM) were unable to induce the expression of pathogenesis related (PR) genes, especially PR-1 whereas the same plants treated with the esterase product, i.e. acibenzolar elicit a SAR response. This indicates that the SABP2 encoded methylsalicylate esterase does not act as receptor in the SAR immune response but rather as a biochemical mediator in the SAR signaling pathway [PMID 20621100]. In contrast to tobacco which has very low concentrations of salicylate in non-induced tissues, potato (Solanum tuberosum) contains naturally rather high amounts of salicylate. Nevertheless, the methylsalicyl esterase (MES1) characterized from potato exhibited not only comparable biochemical properties but also, via its catalyzed reaction to form salicylate from methylsalicylate, elicited corresponding immune responses in this plant. In general, silencing of MES1 in Solanum tuberosum resulted in a different SAR, increased the level of methylsalicylate at induced leaves under concurrent decreased levels of salicylate at distal, untreated tissues and diminished the expression of pathogen-related (PR) genes, e.g. PR-1 [PMID 20687805].
